Organism: Rattus norvegicus (translated from human by orthology)

Regulation collected from pathway and interaction resources:
1. Cdk2 inhibits [this gene product] [BEL-Large-Corpus, BioGRID, CancerCellMap, HINT, HPRD, InnateDB, IntAct, Kinexus, Lit-BM-17, MPPI, NetPath, NetworKIN, PhosphoPoint, PhosphoSite, REACH, RLIMS-P, SIGNOR, SPIKE, Sparser, Wang, iPTMnet, phosphoELM; PMID 10874474, 10918595, 25483090, 9284048, 12144826, 11302688, 12361598, 12839982, 15890360, 16765349, 16962592, 17418410, 17698606, 20839231, 23007395, 23737759, 24218572, 24358021, 26496610, 30833792, 33961781, 7780738, 8242751, 8641969, 8756624, 9284049, 9467962, 9546435, 9736735, 9840943, 15232106, 25241761, 25416956, 12058028, 12730199, 15964852, 16964243, 17570479, 10022118, 10878006, 11477082, 12383116, 12417722, 12800980, 12949733, 13678583, 15557281, 15647383, 18850315, 20102411, 20587660, 23443559, 23455922, 23602568, 26186194, 8622677, 9218599, 9380407, 9464540, 9472014, 9632134, 9658399, 9660939, 9858587, 15212693, 19440234, 20100570, 20519948, 25463440, 29899857, 31575057, 33166394, 16189514]
2. Pcna (DNA sliding clamp PCNA) activates [this gene product] [BioGRID, DIP, ELM, HINT, HPRD, HuRI, InnateDB, IntAct, LMPID, Lit-BM-17, SPIKE; PMID 19895794, 22383522, 25411249, 7780738, 7915843, 8861913, 8868473, 15576034, 7911228, 18703516, 18794347, 10873631, 11302688, 11313979, 11350925, 12930846, 12964161, 16082198, 16474839, 16510448, 16616141, 20605778, 20606006, 25502805, 25972089, 26272819, 26496610, 26688547, 29917264, 30217970, 30301766, 30833792, 33961781, 8647134, 8662825, 8861969, 9178907, 9465025, 9467962, 9545252, 9546435, 9632134, 9705499, 23139781, 16189514, 21988832, 25416956, 27107012, 31515488, 32296183, 10022118, 11254741, 17115032, 17588519, 19704162, 21415862, 23223023, 23443559, 26186194, 19231300, 19321391]
3. Akt1 (RAC-alpha serine/threonine-protein kinase) activates (majority of sources) or inhibits [this gene product] [ACSN, HINT, HPRD, HPRD-phos, Kinexus, Lit-BM-17, NCI-PID, NetworKIN, PhosphoPoint, PhosphoSite, REACH, RLIMS-P, Reactome, SIGNOR, SPIKE, Sparser, Wang, iPTMnet, phosphoELM; PMID 10217147, 10722653, 10949026, 11231573, 11463845, 11715018, 11756412, 11923280, 15169778, 15798220, 15808505, 16680151, 16697215, 16775416, 17052453, 17646672, 17680028, 18372248, 18570873, 18636226, 19216069, 20138985, 20214616, 20398329, 20452955, 20832730, 9812896, 9829964, 16982699, 10753973, 11779850, 12431783, 15001356, 16055744, 17570479, 25241761, 17855660, 20307683, 23886938, 26436589, 27603133, 34069970, 19440234, 24848107, 28358423, 31575057, 12042314, 16288292, 21933447]
4. Tp53 (Cellular tumor antigen p53) activates (majority of sources) or inhibits [this gene product] [ACSN, Cui2007, HINT, IntAct, KEGG, Lit-BM-17, SPIKE, Sparser, Wang; PMID 20066118, 20182602, 20457558, 21340684, 6396087, 15509808, 16990795, 18443131, 19042971, 21483755, 34591612, 34591642, 9121469, 16616141, 21900206, 25241761, 35512704, 11896572, 12897156, 17371838, 19597488, 19922265, 28433629, 12748190, 19749794, 21163364]
5. A0A8I6A6S0 acts on [this gene product] [HINT, HPRD, IntAct, Lit-BM-17, PhosphoPoint, PhosphoSite, REACH, SPIKE; PMID 16962592, 23007395, 23543736, 23737759, 30833792, 31831640, 33961781, 8242751, 8756624, 9106657, 15232106, 12383116, 15169570, 15695403, 17556661, 18850315, 20102411, 23443559, 8622677, 9464540, 9632134, 9658399, 28368408, 16189514]
6. Ccne1 inhibits [this gene product] [DIP, ELM, HINT, HPRD, IntAct, LMPID, Lit-BM-17, SPIKE, Wang; PMID 8242751, 11438644, 31831640, 8637717, 16765349, 30833792, 33961781, 8662825, 8756624, 9632134, 21988832, 25241761, 11477082, 12839982, 13678583, 17293600, 23443559, 8891332, 9218599, 9380407, 9472014, 9660939, 9716181, 17145710]
7. Hdac1 (Histone deacetylase 1) activates [this gene product] [ACSN, HINT, Lit-BM-17; PMID 10385618, 10498883, 10778858, 11520855, 12545156, 15155580, 17508028, 17550342, 22370643, 22796940, 7736585, 9190208, 9315635, 9425340, 9618481, 9736735, 16082198, 16287849, 19049980, 20154723, 25241761]
8. Akt3 inhibits (majority of sources) or activates [this gene product] [ACSN, KEGG, Reactome, TCRcuration, Wang; PMID 10217147, 11463845, 11756412, 16680151, 17646672, 17680028, 19216069, 20214616, 20398329, 20452955, 9829964, 12851486, 15023346, 23109003]
9. A0A8I6AMP0 inhibits [this gene product] [BioGRID, HINT, IntAct, Lit-BM-17, SIGNOR, SPIKE, Wang; PMID 17477906, 32035614, 15980415, 16376880, 18794347, 23261596, 30833792, 33961781, 25241761, 13678583, 17679094, 19686743, 15998794]
10. Cdk1 (Cyclin-dependent kinase 1) acts on [this gene product] [HINT, HPRD, IntAct, Lit-BM-17, PhosphoPoint, PhosphoSite, REACH, RLIMS-P; PMID 23543736, 24218572, 26496610, 30833792, 32707033, 33961781, 9467962, 17679094, 21308745, 23602568, 26186194, 27384476]
11. Pim1 (Serine/threonine-protein kinase pim-1) activates [this gene product] [HPRD, HPRD-phos, Kinexus, PhosphoPoint, PhosphoSite, REACH, RLIMS-P, SIGNOR, Sparser, iPTMnet, phosphoELM; PMID 12431783, 10753973, 11756412, 11779850, 15001356, 17855660, 20307683, 20647331, 25121590, 25749412, 29467592, 31575057]
12. Dtl acts on [this gene product] [ACSN, BioGRID, ELM, HINT, LMPID; PMID 11278750, 12820959, 15340381, 15688063, 18381890, 19440234, 23213251, 18703516, 18794347, 20606006, 21628527]
13. Mapk8 activates [this gene product] [BEL-Large-Corpus, HPRD, HPRD-phos, Kinexus, NetworKIN, PhosphoPoint, PhosphoSite, REACH, RLIMS-P, SIGNOR, Sparser, Wang, iPTMnet, phosphoELM; PMID 12058028, 16964243, 18669648, 19664994, 11779850, 12730199, 15964852, 17570479, 17325029, 20519948]
14. A6K295 inhibits [this gene product] [HINT, HPRD, IntAct, Kinexus, Lit-BM-17, PhosphoPoint, PhosphoSite, REACH, SIGNOR, SPIKE, Sparser, iPTMnet, phosphoELM; PMID 33961781, 15232106, 15964852, 20102411, 16508017, 19440234, 22375140, 25121590, 16713569]
15. Ccnb1 acts on [this gene product] [BioGRID, HINT, HPRD, IntAct, Lit-BM-17, REACH, RLIMS-P, SPIKE; PMID 15251430, 16082198, 30833792, 33961781, 8662825, 25241761, 17679094, 23443559, 27384476]
16. Ctbp1 activates [this gene product] [ACSN; PMID 12545156, 12676992, 15155580, 17508028, 17550342, 22370643, 22796940, 8242752, 9618481]
17. Gsk3b inhibits [this gene product] [BEL-Large-Corpus, HPRD, Kinexus, NetworKIN, PhosphoPoint, PhosphoSite, REACH, RLIMS-P, SIGNOR, Sparser, iPTMnet, phosphoELM; PMID 11779850, 12058028, 17283049, 17570479, 15212693, 19440234, 20519948, 22154077, 28916781]
18. Myc (Myc proto-oncogene protein) inhibits [this gene product] [ACSN, SPIKE, Wang; PMID 10454538, 11283613, 11283614, 12545156, 15155580, 17550342, 9618481, 10920185, 15528212]
19. Smad2 (SMAD family member 2) activates (majority of sources) or inhibits [this gene product] [ACSN, Wang; PMID 11013220, 11074002, 11283614, 12545156, 15155580, 17550342, 9389648, 9618481, 9670020]
20. Hdac3 activates (majority of sources) or inhibits [this gene product] [ACSN, SPIKE, Wang; PMID 12545156, 15155580, 17508028, 17550342, 22370643, 22796940, 9618481, 16533812]
21. Sp1 (Transcription factor Sp1) activates [this gene product] [ACSN, SPIKE, Wang; PMID 11013220, 11074002, 12545156, 15155580, 17550342, 9389648, 9618481, 17026958]
22. Zbtb17 inhibits (majority of sources) or activates [this gene product] [ACSN, SPIKE, Wang; PMID 10454538, 11283613, 11283614, 12545156, 15155580, 17550342, 9618481, 17828269]
23. A6K6Z2 activates (majority of sources) or inhibits [this gene product] [ACSN, SPIKE, Wang; PMID 11154281, 15084260, 17940099, 19380174, 21613825, 21708191, 15084259]
24. Cdk5 (Cyclin-dependent kinase 5) acts on [this gene product] [HINT, IntAct, Lit-BM-17, Sparser; PMID 15890360, 30833792, 33961781, 23443559, 23455922, 23602568, 31910742]
25. Foxo1 (Forkhead box protein O1) activates (majority of sources) or inhibits [this gene product] [ACSN, SPIKE, Wang; PMID 11154281, 15084260, 17940099, 19380174, 21613825, 21708191, 15084259]
26. Smad3 (SMAD family member 3) activates (majority of sources) or inhibits [this gene product] [ACSN, Wang; PMID 11013220, 11074002, 12545156, 15155580, 17550342, 9389648, 9618481]
27. Smad4 (SMAD family member 4) activates [this gene product] [ACSN, Wang; PMID 11013220, 11074002, 12545156, 15155580, 17550342, 9389648, 9618481]
28. A0A8I6G5V3 inhibits [this gene product] [HINT, Lit-BM-17, SIGNOR, Wang; PMID 14633995, 14761977, 20308078, 17373842, 20086099, 25241761]
29. Prkca activates [this gene product] [HPRD, Kinexus, PhosphoNetworks, PhosphoSite, SIGNOR, iPTMnet, phosphoELM; PMID 10753973, 11756412, 16055744, 17855660, 15851482, 15001356]
30. Rbx1 inhibits [this gene product] [ACSN, Wang; PMID 11278750, 12820959, 15340381, 15688063, 18381890, 19440234]
31. Dapk3 (Death-associated protein kinase 3) activates [this gene product] [HPRD, HPRD-phos, Kinexus, PhosphoPoint, PhosphoSite, RLIMS-P, SIGNOR, SPIKE, Sparser, iPTMnet, phosphoELM; PMID 15001356, 11756412, 11779850, 12431783, 17855660]
32. Elavl1 (ELAV-like protein 1) activates [this gene product] [HINT, SPIKE; PMID 15257295, 15371446, 17158160, 18519672, 19528229]
33. Casp3 (Caspase-3) activates [this gene product] [BioGRID, HINT, HPRD, HPRD-phos, Lit-BM-17, Wang; PMID 9799125, 10022118, 9660939, 25241761]
34. A0A0G2K4X8 inhibits [this gene product] [HINT, Lit-BM-17, SPIKE, Wang; PMID 16376880, 27215384, 25241761]
35. Bccip activates [this gene product] [BioGRID, HINT, HPRD, Lit-BM-17, Wang; PMID 14726710, 19713748, 10878006]
36. Dyrk1b activates [this gene product] [Kinexus, PhosphoNetworks, PhosphoPoint, PhosphoSite, REACH, SIGNOR, Sparser, iPTMnet, phosphoELM; PMID 15851482, 16055744, 29568347]
37. Ep300 activates [this gene product] [HINT, Wang; PMID 15286281, 15509808, 18263614]
38. Foxm1 acts on [this gene product] [SPIKE; PMID 11391529, 12482952, 16314512]
39. Mapk1 inhibits (majority of sources) or activates [this gene product] [HPRD, PhosphoSite, REACH, SIGNOR, Wang, iPTMnet, phosphoELM; PMID 19364816, 20519948, 28368408]
40. A6JJR8 activates [this gene product] [BEL-Large-Corpus, HPRD, PhosphoSite, RLIMS-P, SIGNOR, iPTMnet, phosphoELM; PMID 23745637, 12058028]
41. A6KPK3 acts on [this gene product] [HPRD, Lit-BM-17, PhosphoPoint, SPIKE; PMID 15232106, 17145710]
42. D4A5V8 acts on [this gene product] [HPRD, PhosphoSite, REACH, phosphoELM; PMID 17325029, 28368408]
43. E2f3 activates [this gene product] [ACSN, SPIKE; PMID 10030670, 18319725]
44. Ep400 inhibits [this gene product] [SPIKE; PMID 17671089, 20548951]
45. Hdac4 (Histone deacetylase 4) inhibits (majority of sources) or activates [this gene product] [SPIKE, Wang; PMID 18632985, 18850004]
46. Map3k5 activates [this gene product] [HPRD, Kinexus, PhosphoSite, REACH, RLIMS-P, SIGNOR, Sparser, iPTMnet, phosphoELM; PMID 12820963, 17325029]
47. Mapk3 (Mitogen-activated protein kinase 3) acts on [this gene product] [AlzPathway, HPRD, PhosphoSite, REACH, phosphoELM; PMID 11193159, 28368408]
48. Mkrn1 inhibits [this gene product] [BioGRID, SIGNOR; PMID 34504644, 19536131]
49. Tgfb1 (Transforming growth factor beta-1 proprotein) activates [this gene product] [BEL-Large-Corpus, REACH, RLIMS-P, Wang; PMID 12058028, 23741479]
50. Tp63 (Tumor protein 63) inhibits [this gene product] [HINT, Wang; PMID 17965458, 20424327]
51. Tsg101 (Tumor susceptibility gene 101 protein) inhibits [this gene product] [HPRD, Lit-BM-17, SPIKE, Wang; PMID 11943869, 16189514]
52. A0A0G2JSI8 activates [this gene product] [SPIKE; PMID 10076995]
53. A6HNB7 inhibits [this gene product] [SPIKE; PMID 16678110]
54. A6IFF8 acts on [this gene product] [PhosphoSite, REACH, Sparser; PMID 25329316]
55. A6IWP1 activates [this gene product] [SPIKE; PMID 16581770]
56. A6J6Z9 inhibits [this gene product] [HPRD, SIGNOR; PMID 12853982]
57. A6JNT8 activates [this gene product] [SPIKE, Wang; PMID 18414052]
58. A6KKY8 activates [this gene product] [SIGNOR; PMID 17050675]
59. Cdkn1b acts on [this gene product] [Reactome, SPIKE; PMID 16189514]
60. Celf6 activates [this gene product] [SIGNOR; PMID 31534127]
61. Chek1 (Serine/threonine-protein kinase Chk1) inhibits [this gene product] [RLIMS-P, SIGNOR, Sparser, iPTMnet; PMID 25486478]
62. Csnk2a1 (Casein kinase II subunit alpha) acts on [this gene product] [HPRD, PhosphoPoint; PMID 11255227]
63. Cul1 inhibits [this gene product] [InnateDB, Wang; PMID 9736735]
64. Egr1 activates [this gene product] [SPIKE, Wang; PMID 12690110]
65. F8WG62 activates [this gene product] [SPIKE; PMID 16360036]
66. Foxp1 (Forkhead box protein P1) acts on [this gene product] [SPIKE; PMID 18347093]
67. Hnf4a acts on [this gene product] [SPIKE; PMID 18163890]
68. LOC100359916 activates [this gene product] [SPIKE; PMID 16360036]
69. Lats2 inhibits [this gene product] [PhosphoSite, REACH, RLIMS-P, SIGNOR, Sparser, iPTMnet; PMID 23886938]
70. Neurod1 (Neurogenic differentiation factor 1) activates [this gene product] [SPIKE; PMID 16251211]
71. Nfia acts on [this gene product] [SPIKE; PMID 17130157]
72. Pdk1 acts on [this gene product] [HPRD, PhosphoSite, REACH, phosphoELM; PMID 20100570]
73. Pim2 activates [this gene product] [HPRD, PhosphoSite, REACH, RLIMS-P, SIGNOR, Sparser, iPTMnet, phosphoELM; PMID 20307683]
74. Plcg1 activates [this gene product] [SIGNOR, iPTMnet; PMID 31575057]
75. Plcg2 activates [this gene product] [SIGNOR, iPTMnet; PMID 31575057]
76. Prkcd acts on [this gene product] [REACH, Sparser, iPTMnet; PMID 22216119]
77. Prkn inhibits [this gene product] [SIGNOR; PMID 28656059]
78. Psme3 activates (majority of sources) or inhibits [this gene product] [SPIKE; PMID 18805416]
79. Rb1 (Retinoblastoma-associated protein) activates [this gene product] [HPRD, Wang; PMID 10486249]
80. Rnf126 inhibits [this gene product] [SIGNOR; PMID 23026136]
81. Stk11 (Serine/threonine-protein kinase STK11) inhibits (majority of sources) or activates [this gene product] [PhosphoSite, REACH, RLIMS-P, SIGNOR, Sparser, Wang; PMID 25329316]
82. Stk38 inhibits [this gene product] [SIGNOR, iPTMnet; PMID 21262772]
83. Trim28 (Transcription intermediary factor 1-beta) inhibits (majority of sources) or activates [this gene product] [SPIKE, Wang; PMID 17942393]
84. Twist1 acts on [this gene product] [SPIKE; PMID 15545268]
85. Zbtb4 (Zinc finger and BTB domain-containing protein 4) inhibits [this gene product] [SPIKE; PMID 18451802]
86. Signalling regulators without a cited paper, each activates [this gene product]: A0A0G2K8H8, A0A8I5Y5L2, A0A8I6A5V4, A6HC66, A6HJ62, A6HTK6, Arhgap24, Arnt, Cops5, Creb1, Egf, Ifng, Igf1, Il1a, Jun, Kat2a, Mitf, Notch1, Ppm1g, Rbpj, Rhod, Sp3, Ssrp1, Tada2b, Taf9, Tcf3, Tek, Tfdp1, Tfdp2, Zfp385a [Wang]; A6HBB5 [HuRI, Wang]; Prkaa1, Prkacb, Soat1 [Cui2007, Wang]
87. Signalling regulators without a cited paper, each inhibits [this gene product]: A0A8I6G659, A6IJ82, A6IQA5, A6IUK8, A6KID6, Cdkn2b, Dnmt3a, Foxg1, Gfi1, H2az1, H2az1-ps1, H2az2l3, Hbp1, Irf1, Max, Noc2l, Npm1, Nr3c1, Ptp4a1, Ptp4a2, Rhoa, Tbx2 [Wang]; A6K4S7 [KEGG]
88. Signalling regulators without a cited paper, each acts on [this gene product]: A6KRD4, Mapk15, Mapk6, Mapk7, Nlk, Nlkl1 [HPRD, PhosphoSite, phosphoELM]; Gsk3a [PhosphoSite]
89. Tp53 (Cellular tumor antigen p53) activates (majority of sources) or inhibits [this gene product] [DoRothEA-A, DoRothEA-reviews, ExTRI, GOA, HOCOMOCO, HTRI, HTRIdb, IntAct, JASPAR, KEGG, KEGG-MEDICUS, NTNU.Curated, PAZAR, ReMap, RegNetwork, SIGNOR, TFactS, TRED, TRRUST, DoRothEA confidence A; PMID 10029406, 10037739, 10072388, 10094833, 10101800, 10321740, 10327058, 10348346, 10435630, 10498892, 10499591, 10522058, 10559267, 10566557, 10597242, 10625687, 10660101, 10749849, 10753197, 10777217, 10792001, 10799578, 10910098, 10935506, 11021966, 11032828, 11152513, 11162506, 11162600, 11175333, 11278953, 11313463, 11313928, 11375890, 11384995, 11395510, 11429705, 11444825, 11514734, 11557753, 11668476, 11739748, 11748232, 11890931, 11892838, 11895854, 11922774, 11973611, 12007564, 12045203, 12080472, 12168779, 12173040, 12203124, 12226108, 12239594, 12379483, 12384701, 12392301, 12420214, 12433990, 12560513, 12573582, 12609999, 12640112, 12665570, 12681065, 12716906, 12717415, 12748190, 12782287, 12806965, 12851404, 12869419, 12889596, 12902982, 12925527, 12934105, 14517211, 14522900, 14580351, 14612423, 14614448, 14614455, 14635196, 14722112, 14743206, 15007388, 15009091, 15024021, 15051477, 15067082, 15082782, 15136035, 15184659, 15208672, 15248906, 15259070, 15302882, 15339933, 15371422, 15489892, 15492238, 15496412, 15509808, 15539944, 15566940, 15586362, 15660129, 15710329, 15728246, 15738655, 15741235, 15790310, 15851483, 15856024, 15860260, 15872011, 15882981, 15897882, 15985438, 15988033, 16061648, 16103882, 16107883, 16131836, 16204065, 16230382, 16261158, 16288208, 16317118, 16341121, 16343438, 16410722, 16434701, 16458891, 16488074, 16537920, 16540664, 16557594, 16574813, 16581545, 16601686, 16733561, 16778203, 16778363, 16894028, 16931520, 16970927, 17101782, 17108107, 17121856, 17145718, 17146435, 17158927, 17167174, 17224908, 17280505, 17307334, 17317670, 17339230, 17344317, 17404570, 17509529, 17569660, 17592775, 17610896, 17646389, 17678435, 17685229, 17721438, 17762884, 17786325, 17878219, 17903248, 17916908, 17938176, 17942917, 17977830, 17996705, 17997002, 18059034, 18094076, 18172861, 18193090, 18208621, 18225552, 18269916, 18272192, 18419600, 18446786, 18451802, 18483411, 18505818, 18521083, 18573881, 18593586, 18615633, 18628250, 18644983, 18645003, 18645021, 18656471, 18690848, 18719376, 18755897, 18757425, 18769160, 18840648, 18951877, 19067706, 19118657, 19243472, 19244234, 19383287, 19394332, 19435914, 19472317, 19501055, 19608464, 19630958, 19713748, 19723072, 19738071, 19749793, 19789303, 19843844, 19846554, 19882681, 19954840, 20036872, 20124454, 20153576, 20187950, 20190809, 20331637, 20448457, 20473858, 20511722, 20531308, 20673369, 20696891, 20797428, 20814747, 20817677, 20843368, 20885946, 20962589, 21084835, 21093383, 21242964, 21245169, 21295542, 21317932, 21325288, 21524151, 21528307, 21541551, 21546904, 21552844, 21557991, 21606339, 21642427, 21715977, 21733196, 21791610, 21858218, 21900401, 21903579, 21957244, 21969549, 22001409, 22086179, 22172947, 22190353, 22244155, 22253232, 22266186, 22266868, 22270849, 22279545, 22290440, 22427654, 22480684, 22503977, 22514644, 22532570, 22611192, 22713239, 22732402, 22894933, 22948151, 22989750, 23017582, 23066038, 23100276, 23146670, 23149933, 23159636, 23187802, 23208500, 23329847, 23349794, 23474493, 23650552, 23665236, 23759594, 23874636, 24074410, 24096481, 24134839, 24189165, 24205274, 24289924, 24356969, 24379401, 24384472, 24559687, 24584189, 24599959, 24821727, 24821728, 24835508, 25024194, 7478511, 7566157, 7624134, 7624148, 7696178, 7753560, 7774811, 7777546, 7970699, 8242752, 8547219, 8557703, 8603071, 8616838, 8632901, 8641969, 8647846, 8691637, 8749722, 8752276, 8799837, 8816885, 8878553, 8910340, 9108440, 9154806, 9183012, 9191059, 9207798, 9216067, 9223430, 9224526, 9233781, 9268365, 9268733, 9288775, 9349504, 9360984, 9405685, 9440695, 9472102, 9519881, 9525742, 9535786, 9582019, 9588214, 9614553, 9652736, 9707425, 9714336, 9816061, 9816111, 9895308, 9916993, 9920903, 9926942]
90. Sp1 (Transcription factor Sp1) activates (majority of sources) or inhibits [this gene product] [DoRothEA-A, ExTRI, GEREDB, HTRI, HTRIdb, IntAct, NFIRegulomeDB, NTNU.Curated, ORegAnno, PAZAR, RegNetwork, TFactS, TRED, TRRUST, DoRothEA confidence A; PMID 10030670, 10212208, 10321829, 10362258, 10485470, 10506225, 10601254, 10625687, 10649433, 10733944, 10809237, 10878024, 11064455, 11274368, 11384995, 11574165, 11842244, 11953011, 12151347, 12379120, 12434298, 12665570, 12727210, 12773551, 12782287, 12796485, 12806965, 14527674, 14529564, 14744793, 14755691, 15033443, 15041706, 15302882, 15345676, 15361832, 15389873, 15489892, 15528212, 15557281, 15659839, 15694666, 15694838, 15790310, 15899840, 15961274, 15978937, 15979845, 16081043, 16103879, 16298343, 16533812, 16706751, 16810128, 16818630, 17026958, 17090534, 17516505, 17556661, 17885207, 18202149, 18210215, 18270969, 18419600, 18509005, 18636159, 18850004, 19244234, 19318349, 19584258, 20301197, 20935676, 21184768, 21311948, 21325288, 21858218, 22001409, 22132221, 22427654, 23066038, 23184467, 23235480, 23329847, 23877711, 24451377, 24589735, 24821727, 7499379, 8557703, 8995437, 9183012, 9553133, 9580699, 9618481, 9819384]
91. Myc (Myc proto-oncogene protein) inhibits (majority of sources) or activates [this gene product] [ARACNe-GTEx, DoRothEA-A, ExTRI, HTRI, HTRIdb, IntAct, NTNU.Curated, SIGNOR, TFactS, TRRUST, DoRothEA confidence A; PMID 10319992, 10920185, 11274368, 12384701, 12408820, 12408868, 12545156, 12553001, 12565816, 12748190, 12835716, 14519204, 15071503, 15190211, 15474507, 15528212, 15616584, 15711923, 15757889, 15899785, 16204065, 16452181, 16706751, 16738884, 17885207, 18636159, 19150257, 19174556, 19270520, 20190815, 20551174, 20878079, 21042278, 21120446, 21400515, 21949397, 22371483, 22814619, 23804320]
92. Sp3 activates (majority of sources) or inhibits [this gene product] [DoRothEA-A, ExTRI, HTRI, HTRIdb, NTNU.Curated, RegNetwork, TRED, TRRUST, DoRothEA confidence A; PMID 10321829, 10485470, 10625687, 10649433, 11064455, 12151347, 12379120, 12434298, 12773551, 15790310, 16103879, 16533812, 16810128, 18628250, 18850004, 19197985, 19584258, 20301197, 23066038, 23401853, 23676218, 7499379, 8995437, 9819384]
93. A6IUK8 induces transcription of [this gene product] [DoRothEA-A, ExTRI, GOA, HOCOMOCO, HTRIdb, JASPAR, RegNetwork, SIGNOR, TRED, TRRUST, DoRothEA confidence A; PMID 10207112, 10435630, 11172610, 12639967, 12676926, 12841870, 12934105, 14614455, 15790310, 16193303, 17611664, 17700533, 18418051, 18421303, 18644986, 18951877, 19067706, 21245298]
94. Tcf3 induces transcription of [this gene product] [ExTRI, NTNU.Curated, Pavlidis2021, SIGNOR, TRRUST, DoRothEA confidence D; PMID 11080812, 11585922, 12493738, 15555546, 15856770, 17617061, 18211587, 19125693, 20191379, 20503194, 22514271, 22564737, 22904088, 23684607, 9315646]
95. Tp63 (Tumor protein 63) induces transcription of [this gene product] [DoRothEA-A, ExTRI, GEREDB, HOCOMOCO, HTRI, HTRIdb, IntAct, JASPAR, NTNU.Curated, ReMap, RegNetwork, TRED, TRRUST, DoRothEA confidence A; PMID 10383130, 12374749, 12640112, 15790310, 15965232, 16007146, 16410722, 17404570, 17965458, 20123734, 21093383, 21480565, 23665236, 9405685]
96. Esr1 activates (majority of sources) or inhibits [this gene product] [ExTRI, NTNU.Curated, PAZAR, RegNetwork, SIGNOR, TRED, TRRUST, DoRothEA confidence A; PMID 11274368, 11517191, 12151347, 15378598, 15557281, 16469747, 16628468, 16847062, 17681750, 20301197, 20696891, 22787161, 23349794]
97. Zbtb17 represses transcription of [this gene product] [ExTRI, NTNU.Curated, TRRUST, DoRothEA confidence D; PMID 12384701, 12408820, 12545156, 14560010, 15616584, 16142238, 16706751, 18451802, 20190815, 21804610, 22000024, 22099967, 22509363]
98. A0A8I5ZW83 activates (majority of sources) or inhibits [this gene product] [DoRothEA-A, ExTRI, HTRI, HTRIdb, NTNU.Curated, TRRUST, DoRothEA confidence A; PMID 10749849, 18483411, 18645021, 19737957, 21132436, 21224073, 21652709, 21763782, 22750490, 23861801, 23884787]
99. Id1 (DNA-binding protein inhibitor ID-1) induces transcription of [this gene product] [ExTRI, TFactS; PMID 10728702, 17639499, 18092003, 19217708, 20191379, 20388787, 20484992, 22564737, 23342268, 9315646]
100. Jun (Transcription factor Jun) activates (majority of sources) or inhibits [this gene product] [ExTRI, NTNU.Curated, RegNetwork, TRED, TRRUST, DoRothEA confidence A; PMID 10072388, 10506225, 10733944, 11136975, 12054510, 12717415, 18094076, 18210215, 19628677, 21278055]
101. Tbx2 represses transcription of [this gene product] [ExTRI, GEREDB, GOA, SIGNOR, TRRUST, DoRothEA confidence D; PMID 14996726, 15459098, 15781639, 16730707, 17630961, 18025091, 18829543, 20348948, 20624445, 25211658]
102. Tfap2a activates (majority of sources) or inhibits [this gene product] [ExTRI, GEREDB, NTNU.Curated, RegNetwork, TRED, TRRUST, DoRothEA confidence A; PMID 11420667, 12226108, 16288208, 16867219, 17875680, 18955504, 20805990, 21084835, 8988173, 9473523]
103. Klf6 (Krueppel-like factor 6) induces transcription of [this gene product] [ExTRI, TRRUST, DoRothEA confidence D; PMID 12740910, 15172991, 16230382, 17297474, 18822210, 19101139, 20430021, 22277651, 23085750]
104. Smad3 (SMAD family member 3) induces transcription of [this gene product] [ExTRI, KEGG, NTNU.Curated, TRRUST, DoRothEA confidence A; PMID 10506225, 10601254, 10878024, 14583455, 14647420, 14755691, 16819512, 17516505, 9618481]
105. Smad4 (SMAD family member 4) induces transcription of [this gene product] [ExTRI, GEREDB, IntAct, KEGG, NTNU.Curated, RegNetwork, TFactS, TRED, TRRUST, DoRothEA confidence A; PMID 10415848, 10878024, 10962574, 11786386, 12429655, 24052079, 9307274, 9618481, 9865717]
106. Egr1 induces transcription of [this gene product] [DoRothEA-A, ExTRI, HTRI, HTRIdb, PAZAR, TRRUST, DoRothEA confidence A; PMID 11502738, 12690110, 17307334, 18316600, 19508870, 20368687, 21642427, 24384380]
107. A6HJD2 induces transcription of [this gene product] [TRRUST; PMID 10196224, 11394910, 12647291, 16735508, 18025037, 21245169, 9926942]

Target: A0A0G2K2H2 (part 1 of 2)
Identifier: A0A0G2K2H2